A KEGG organism pathway
Organism: Anopheles arabiensis (Eukaryotes > Animals > Insects > Diptera)
Genes are placed on KEGG's reference pathway by orthology. The organism may not use every step.

Reactions
2-Aminoethylphosphonate => CMP-2-aminoethylphosphonate. CTP + 2-Aminoethylphosphonate <=> Diphosphate + CMP-2-aminoethylphosphonate (R04247, EC 2.7.7.14). Catalysed by ethanolamine-phosphate cytidylyltransferase: Pect (120900837).
CMP-2-aminoethylphosphonate => Diacylglyceryl-2-aminoethylphosphonate. CMP-2-aminoethylphosphonate + 1,2-Diacyl-sn-glycerol <=> CMP + Diacylglyceryl-2-aminoethylphosphonate (R04920, EC 2.7.8.1). Catalysed by ethanolaminephosphotransferase: 120902484, 120905079; choline/ethanolamine phosphotransferase: bbc (120899928).
N-Trimethyl-2-aminoethylphosphonate => CMP-N-trimethyl-2-aminoethylphosphonate. CTP + N-Trimethyl-2-aminoethylphosphonate <=> Diphosphate + CMP-N-trimethyl-2-aminoethylphosphonate (R02590, EC 2.7.7.15). Catalysed by choline-phosphate cytidylyltransferase: 120900979.
CMP-N-trimethyl-2-aminoethylphosphonate => Diacylglyceryl-N-trimethyl-2-aminoethylphosphonate. CMP-N-trimethyl-2-aminoethylphosphonate + 1,2-Diacyl-sn-glycerol <=> CMP + Diacylglyceryl-N-trimethyl-2-aminoethylphosphonate (R04922, EC 2.7.8.2). Catalysed by choline/ethanolamine phosphotransferase: bbc.

This pathway is Phosphonate and phosphinate metabolism - Anopheles arabiensis.
KEGG pathway aara00440
Class: Metabolism > Metabolism of other amino acids
